Nitrate reduction in Solanum tuberosum

Organism: Solanum tuberosum. PlantSEED functional roles with their genes and reactions; genes were assigned by protein similarity to curated Arabidopsis enzymes.

Nitrate reductase [NADH] (EC 1.7.1.1)
  genes: PGSC0003DMP400052593
  NADH + 2 H+ + Nitrate => H2O + NAD + Nitrite
Ferredoxin--nitrite reductase (EC 1.7.7.1)
  genes: PGSC0003DMP400044761, PGSC0003DMP400014494
  2 H2O + NH3 + 6 Oxidized-ferredoxins <=> 7 H+ + Nitrite + 6 Reduced-ferredoxins

Class: Other

MetaCyc pathways covered: nitrate reduction II (assimilatory)